A KEGG organism pathway
Organism: Castellaniella ginsengisoli (Prokaryotes > Bacteria > Betaproteobacteria > Castellaniella)
Projected from a reference pathway through KEGG orthologs, so not all of it need apply to this organism.

Reaction sequence 1
1) Sedoheptulose 7-phosphate <=> D-glycero-beta-D-manno-Heptose 7-phosphate (R05645, EC 5.3.1.28). Catalysed by D-sedoheptulose 7-phosphate isomerase: ABRZ00_03615.
2) D-glycero-beta-D-manno-Heptose 7-phosphate => D-glycero-beta-D-manno-Heptose 1,7-bisphosphate. ATP + D-glycero-beta-D-manno-Heptose 7-phosphate <=> ADP + D-glycero-beta-D-manno-Heptose 1,7-bisphosphate (R05646, EC 2.7.1.167). Catalysed by D-glycero-beta-D-manno-heptose-7-phosphate kinase: rfaE1 (ABRZ00_01010).
3) D-glycero-beta-D-manno-Heptose 1,7-bisphosphate => D-glycero-beta-D-manno-Heptose 1-phosphate. D-glycero-beta-D-manno-Heptose 1,7-bisphosphate + H2O <=> D-glycero-beta-D-manno-Heptose 1-phosphate + Orthophosphate (R05647, EC 3.1.3.82). Catalysed by D-glycero-D-manno-heptose 1,7-bisphosphate phosphatase: gmhB (ABRZ00_07755).
4) D-glycero-beta-D-manno-Heptose 1-phosphate => ADP-D-glycero-beta-D-manno-heptose. ATP + D-glycero-beta-D-manno-Heptose 1-phosphate <=> Diphosphate + ADP-D-glycero-beta-D-manno-heptose (R05644, EC 2.7.7.70). Catalysed by D-glycero-beta-D-manno-heptose 1-phosphate adenylyltransferase: rfaE2 (ABRZ00_03495).
5) ADP-D-glycero-beta-D-manno-heptose <=> ADP-L-glycero-beta-D-manno-heptose (R05176, EC 5.1.3.20). Catalysed by ADP-L-glycero-D-manno-heptose 6-epimerase: rfaD (ABRZ00_01005).

Reaction sequence 2
1) UDP-N-acetyl-alpha-D-glucosamine => UDP-N-acetyl-2-amino-2-deoxy-D-glucuronate. UDP-N-acetyl-alpha-D-glucosamine + 2 NAD+ + H2O <=> UDP-N-acetyl-2-amino-2-deoxy-D-glucuronate + 2 NADH + 2 H+ (R00421, EC 1.1.1.136). Catalysed by UDP-N-acetyl-D-glucosamine/UDP-N-acetyl-D-galactosamine dehydrogenase: tviB (ABRZ00_07825).
2) UDP-N-acetyl-2-amino-2-deoxy-D-glucuronate => UDP-2-acetamido-2-deoxy-alpha-D-ribo-hex-3-uluronate. UDP-N-acetyl-2-amino-2-deoxy-D-glucuronate + NAD+ <=> UDP-2-acetamido-2-deoxy-alpha-D-ribo-hex-3-uluronate + NADH + H+ (R10140, EC 1.1.1.335). Catalysed by UDP-N-acetyl-2-amino-2-deoxyglucuronate dehydrogenase: ABRZ00_06045.
3) UDP-2-acetamido-2-deoxy-alpha-D-ribo-hex-3-uluronate => UDP-2-acetamido-3-amino-2,3-dideoxy-alpha-D-glucuronate. UDP-2-acetamido-2-deoxy-alpha-D-ribo-hex-3-uluronate + L-Glutamate <=> UDP-2-acetamido-3-amino-2,3-dideoxy-alpha-D-glucuronate + 2-Oxoglutarate (R10141, EC 2.6.1.98). Catalysed by UDP-2-acetamido-2-deoxy-ribo-hexuluronate aminotransferase: ABRZ00_06040.
4) UDP-2-acetamido-3-amino-2,3-dideoxy-alpha-D-glucuronate => UDP-2,3-diacetamido-2,3-dideoxy-alpha-D-glucuronate. Acetyl-CoA + UDP-2-acetamido-3-amino-2,3-dideoxy-alpha-D-glucuronate <=> CoA + UDP-2,3-diacetamido-2,3-dideoxy-alpha-D-glucuronate (R10100, EC 2.3.1.201). Catalysed by UDP-2-acetamido-3-amino-2,3-dideoxy-glucuronate N-acetyltransferase: wbpD (ABRZ00_06035).
5) UDP-2,3-diacetamido-2,3-dideoxy-alpha-D-glucuronate <=> UDP-2,3-diacetamido-2,3-dideoxy-alpha-D-mannuronate (R09600, EC 5.1.3.23). Catalysed by UDP-GlcNAc3NAcA epimerase: wecB (ABRZ00_06080).

Reaction sequence 3
1) D-Ribulose 5-phosphate <=> D-Arabinose 5-phosphate. D-Arabinose 5-phosphate <=> D-Ribulose 5-phosphate (R01530, EC 5.3.1.13). Catalysed by arabinose-5-phosphate isomerase: ABRZ00_03555.
2) D-Arabinose 5-phosphate => 3-Deoxy-D-manno-octulosonate 8-phosphate. 3-Deoxy-D-manno-octulosonate 8-phosphate + Orthophosphate <=> Phosphoenolpyruvate + D-Arabinose 5-phosphate + H2O (R03254, EC 2.5.1.55). Catalysed by 2-dehydro-3-deoxyphosphooctonate aldolase (KDO 8-P synthase): kdsA (ABRZ00_01765).
3) 3-Deoxy-D-manno-octulosonate 8-phosphate => 3-Deoxy-D-manno-octulosonate. 3-Deoxy-D-manno-octulosonate 8-phosphate + H2O <=> 3-Deoxy-D-manno-octulosonate + Orthophosphate (R03350, EC 3.1.3.45). Catalysed by 3-deoxy-D-manno-octulosonate 8-phosphate phosphatase (KDO 8-P phosphatase): ABRZ00_03560.
4) 3-Deoxy-D-manno-octulosonate => CMP-3-deoxy-D-manno-octulosonate. CTP + 3-Deoxy-D-manno-octulosonate <=> Diphosphate + CMP-3-deoxy-D-manno-octulosonate (R03351, EC 2.7.7.38). Catalysed by 3-deoxy-manno-octulosonate cytidylyltransferase (CMP-KDO synthetase): kdsB (ABRZ00_10990).

Reaction sequence 4
1) D-Glucose 1-phosphate => dTDP-glucose. dTTP + D-Glucose 1-phosphate <=> Diphosphate + dTDP-glucose (R02328, EC 2.7.7.24). Catalysed by glucose-1-phosphate thymidylyltransferase: rfbA (ABRZ00_13080).
2) dTDP-glucose => dTDP-4-oxo-6-deoxy-D-glucose. dTDP-glucose <=> dTDP-4-oxo-6-deoxy-D-glucose + H2O (R06513, EC 4.2.1.46). Catalysed by dTDP-glucose 4,6-dehydratase: rfbB (ABRZ00_10175).
3) dTDP-4-oxo-6-deoxy-D-glucose <=> dTDP-4-dehydro-beta-L-rhamnose (R06514, EC 5.1.3.13). Catalysed by dTDP-4-dehydrorhamnose 3,5-epimerase: ABRZ00_11660, rfbC (ABRZ00_13085).
4) dTDP-4-dehydro-beta-L-rhamnose => dTDP-L-rhamnose. dTDP-L-rhamnose + NADP+ <=> dTDP-4-dehydro-beta-L-rhamnose + NADPH + H+ (R02777, EC 1.1.1.133). Catalysed by dTDP-4-dehydrorhamnose reductase: rfbD (ABRZ00_10170).

Reaction sequence 5
1) UDP-N-acetyl-alpha-D-glucosamine => UDP-N-acetyl-2-amino-2-deoxy-D-glucuronate. Reaction R00421 (tviB), as in step 1 of reaction sequence 2.
2) UDP-N-acetyl-2-amino-2-deoxy-D-glucuronate <=> UDP-N-acetyl-D-galactosaminuronic acid (R08706, EC 5.1.3.45). Catalysed by UDP-N-acetylglucosamine/UDP-N-acetyl-alpha-D-glucosaminouronate 4-epimerase: ABRZ00_07830.
3) From the substrate of step 1: UDP-N-acetyl-alpha-D-glucosamine <=> UDP-N-acetyl-D-galactosamine (R00418, EC 5.1.3.7). Catalysed by UDP-N-acetylglucosamine/UDP-N-acetyl-alpha-D-glucosaminouronate 4-epimerase: ABRZ00_07830.
4) UDP-N-acetyl-D-galactosamine => UDP-N-acetyl-D-galactosaminuronic acid. UDP-N-acetyl-D-galactosamine + 2 NAD+ + H2O <=> UDP-N-acetyl-D-galactosaminuronic acid + 2 NADH + 2 H+ (R06894, EC 1.1.1.-). Catalysed by UDP-N-acetyl-D-glucosamine/UDP-N-acetyl-D-galactosamine dehydrogenase: tviB.

Reaction sequence 6 (genes listed for only part of it)
1) D-Glucose 1-phosphate <=> CDP-glucose. CTP + D-Glucose 1-phosphate <=> Diphosphate + CDP-glucose (R00956, EC 2.7.7.33). Catalysed by glucose-1-phosphate cytidylyltransferase: rfbF (ABRZ00_11650).
2) CDP-glucose => CDP-4-dehydro-6-deoxy-D-glucose. CDP-glucose <=> CDP-4-dehydro-6-deoxy-D-glucose + H2O (R02426, EC 4.2.1.45). Catalysed by CDP-glucose 4,6-dehydratase: rfbG (ABRZ00_11655).
3) CDP-4-dehydro-6-deoxy-D-glucose => CDP-4-dehydro-3,6-dideoxy-D-glucose. CDP-4-dehydro-3,6-dideoxy-D-glucose + NAD+ + H2O <=> CDP-4-dehydro-6-deoxy-D-glucose + NADH + H+ (R03391, EC 1.17.1.1). Catalysed by CDP-4-dehydro-6-deoxyglucose reductase, E3: ABRZ00_00075. Alternatively: CDP-4-dehydro-3,6-dideoxy-D-glucose + NADP+ + H2O <=> CDP-4-dehydro-6-deoxy-D-glucose + NADPH + H+ (R03392, EC 1.17.1.1). Catalysed by CDP-4-dehydro-6-deoxyglucose reductase, E3: ABRZ00_00075.
4) CDP-4-dehydro-3,6-dideoxy-D-glucose => CDP-abequose. Reaction R08711. No gene is listed for this step.

Reaction sequence 7 (genes listed for only part of it)
1) Sedoheptulose 7-phosphate <=> D-glycero-alpha-D-manno-Heptose 7-phosphate (R09769, EC 5.3.1.28). Catalysed by D-sedoheptulose 7-phosphate isomerase: ABRZ00_03615.
2) D-glycero-alpha-D-manno-Heptose 7-phosphate => D-glycero-alpha-D-manno-Heptose 1,7-bisphosphate. Reaction R09770. No gene is listed for this step.
3) D-glycero-alpha-D-manno-Heptose 1,7-bisphosphate => D-glycero-alpha-D-manno-Heptose 1-phosphate. D-glycero-alpha-D-manno-Heptose 1,7-bisphosphate + H2O <=> D-glycero-alpha-D-manno-Heptose 1-phosphate + Orthophosphate (R09771, EC 3.1.3.83). Catalysed by D-glycero-D-manno-heptose 1,7-bisphosphate phosphatase: gmhB.
4) D-glycero-alpha-D-manno-Heptose 1-phosphate => GDP-D-glycero-alpha-D-manno-heptose. Reaction R09772. No gene is listed for this step.

Further reactions
UDP-N-acetyl-alpha-D-glucosamine => UDP-2-acetamido-2,6-dideoxy-beta-L-arabino-hexos-4-ulose. UDP-N-acetyl-alpha-D-glucosamine <=> UDP-2-acetamido-2,6-dideoxy-beta-L-arabino-hexos-4-ulose + H2O (R09697, EC 4.2.1.115). Catalysed by UDP-N-acetylglucosamine 4,6-dehydratase: pseB (ABRZ00_06095).
D-Glucose 1-phosphate <=> UDP-glucose. UTP + D-Glucose 1-phosphate <=> Diphosphate + UDP-glucose (R00289, EC 2.7.7.9). Catalysed by UTP--glucose-1-phosphate uridylyltransferase: galU (ABRZ00_04380).
N-Acetyl-alpha-D-glucosamine 1-phosphate => UDP-N-acetyl-alpha-D-glucosamine. UTP + N-Acetyl-alpha-D-glucosamine 1-phosphate <=> Diphosphate + UDP-N-acetyl-alpha-D-glucosamine (R00416, EC 2.7.7.23). Catalysed by bifunctional UDP-N-acetylglucosamine pyrophosphorylase / glucosamine-1-phosphate N-acetyltransferase: glmU (ABRZ00_04405).

The pathway described above: O-Antigen nucleotide sugar biosynthesis - Castellaniella ginsengisoli
KEGG pathway cgin00541
Class: Metabolism > Glycan biosynthesis and metabolism

Modules complete in this genome
CMP-KDO biosynthesis, ribulose-5P => CMP-KDO (M00063)
ADP-LDmanHep biosynthesis, sedoheptulose-7P => ADP-LDmanHep (M00064)
dTDP-L-Rha biosynthesis, Glc-1P => dTDP-L-Rha (M00793)
UDP-GalNAcA biosynthesis, UDP-GlcNAc => UDP-GalNAcA (M01036)
UDP-ManNAc3NAcA biosynthesis, UDP-GlcNAc => UDP-ManNAc3NAcA (M01035)
